Gluconeogenesis in Shinella HZN7

Genome GCF_001652565.1 (Alphaproteobacteria); 3 of 6 orthologous groups present.

- PpsA, Phosphoenolpyruvate synthase/pyruvate phosphate dikinase (COG0574; EC 2.7.9.1;EC 2.7.9.2): shn_RS04410 (WP_064329327.1, 888 aa)
  pyruvate + phosphate + ATP = phosphoenolpyruvate + AMP + diphosphate + H(+); pyruvate + ATP + H2O = phosphoenolpyruvate + AMP + phosphate + 2 H(+)
- PckA, Phosphoenolpyruvate carboxykinase, ATP-dependent (COG1866; EC 4.1.1.49): shn_RS20160 (WP_064332011.1, 536 aa)
  oxaloacetate + ATP = phosphoenolpyruvate + ADP + CO2
- SuhB, Archaeal fructose-1,6-bisphosphatase (COG0483; EC 3.1.3.11): shn_RS03690 (WP_064329206.1, 268 aa), shn_RS08635 (WP_064330027.1, 273 aa), shn_RS15185 (WP_064331144.1, 266 aa), shn_RS15405 (WP_064331180.1, 257 aa), shn_RS16820 (WP_064331437.1, 260 aa), shn_RS26575 (WP_064333533.1, 281 aa), shn_RS26595 (WP_064333537.1, 266 aa), shn_RS27550 (WP_064333742.1, 257 aa), shn_RS29455 (WP_064334108.1, 266 aa), shn_RS29785 (WP_064334163.1, 258 aa), shn_RS32325 (WP_064334545.1, 259 aa)
  beta-D-fructose 1,6-bisphosphate + H2O = beta-D-fructose 6-phosphate + phosphate
Not found in this genome: PckG (COG1274), Fbp (COG0158), FbpC (COG3855)
